A KEGG organism pathway
Organism: Saccharothrix syringae (Prokaryotes > Bacteria > Actinomycetota > Saccharothrix)
Derived from the reference map by orthology, which does not show that the pathway is active here.

## Reactions
- Perillyl aldehyde => Perillic acid. Perillyl aldehyde + H2O + NAD+ <=> Perillic acid + NADH + H+ (R06366, EC 1.2.1.3). Catalysed by aldehyde dehydrogenase (NAD+): EKG83_06670, EKG83_42925.
- (R)-Limonene => Limonene-1,2-epoxide. (R)-Limonene + NADH + Oxygen + H+ <=> Limonene-1,2-epoxide + NAD+ + H2O (R06398, EC 1.14.13.107). Catalysed by limonene 1,2-monooxygenase: EKG83_15850.
- (S)-Limonene => (4S)-Limonene-1,2-epoxide. (S)-Limonene + NADH + H+ + Oxygen <=> (4S)-Limonene-1,2-epoxide + NAD+ + H2O (R09385, EC 1.14.13.107). Catalysed by limonene 1,2-monooxygenase: EKG83_15850.
- (S)-Limonene => (4S)-Limonene-1,2-epoxide. (S)-Limonene + NADPH + Oxygen + H+ <=> (4S)-Limonene-1,2-epoxide + NADP+ + H2O (R09389, EC 1.14.13.107). Catalysed by limonene 1,2-monooxygenase: EKG83_15850.
- (R)-Limonene => Limonene-1,2-epoxide. (R)-Limonene + NADPH + Oxygen + H+ <=> Limonene-1,2-epoxide + NADP+ + H2O (R09393, EC 1.14.13.107). Catalysed by limonene 1,2-monooxygenase: EKG83_15850.

## Compounds on the reference map, across all species
(S)-Limonene; (-)-trans-Carveol; (-)-Carvone; (-)-Perillyl alcohol; Perillyl aldehyde; (R)-Limonene; Limonene-1,2-epoxide; Limonene-1,2-diol; (+)-(S)-Carvone; (4R,6R)-cis-Carveol; (1R,2R,4R)-Dihydrocarveol; (1R,2S,4R)-Neo-dihydrocarveol; (1R,4R)-Dihydrocarvone; (1S,2S,4R)-Iso-dihydrocarveol; (1S,2R,4R)-Neoiso-dihydrocarveol; (1S,4R)-Iso-dihydrocarvone; (4R,7R)-4-Isopropenyl-7-methyl-2-oxo-oxepanone; (3S,6R)-6-Isopropenyl-3-methyl-2-oxo-oxepanone; (3R)-6-Hydroxy-3-isopropenyl-heptanoate; (3R)-3-Isopropenyl-6-oxoheptanoate; (5R)-6-Hydroxy-5-isopropenyl-2-methylhexanoate; (3R)-3-Isopropenyl-6-oxoheptanoyl-CoA; (4S,6S)-cis-Carveol; (+)-trans-Carveol; (1R,2S,4S)-Neoiso-dihydrocarveol; (1R,2R,4S)-Iso-dihydrocarveol; (1R,4S)-Iso-dihydrocarvone; (1S,2S,4S)-Dihydrocarveol; (4S,7R)-4-Isopropenyl-7-methyl-2-oxo-oxepanone; (1S,4S)-Dihydrocarvone; (1S,2R,4S)-Neo-dihydrocarveol; (3S)-6-Hydroxy-3-isopropenyl-heptanoate; (3S,6S)-6-Isopropenyl-3-methyl-2-oxo-oxepanone; (3S)-3-Isopropenyl-6-oxoheptanoate; (5S)-6-Hydroxy-5-isopropenyl-2-methylhexanoate; (3S)-3-Isopropenyl-6-oxoheptanoyl-CoA; Perillic acid; Perillyl-CoA; 2-Hydroxy-4-isopropenylcyclohexane-1-carboxyl-CoA; 4-Isopropenyl-2-oxy-cyclohexanecarboxyl-CoA; 3-Isopropenylpimelyl-CoA; (1S,4R)-1-Hydroxy-2-oxolimonene; (4R)-7-Hydroxy-4-isopropenyl-7-methyl-2-oxo-oxepanone; (4S)-Limonene-1,2-epoxide; (1R,2R,4S)-Limonene-1,2-diol; (1R,4S)-1-Hydroxy-2-oxolimonene; (4S)-7-Hydroxy-4-isopropenyl-7-methyl-2-oxo-oxepanone

Name of this pathway: Limonene and pinene degradation - Saccharothrix syringae
KEGG pathway ssyi00903
Class: Metabolism > Metabolism of terpenoids and polyketides
